Organism: Demequina sediminis NBRC 112286, genome GCF_030296675.1 (Actinomycetota); 1 of 9 orthologous groups of one pathway present.

- LpxP, Palmitoleoyl-ACP: Kdo2-lipid-IV acyltransferase (COG1560; EC 2.3.1.242): QUE44_RS03460 (WP_286215884.1, 295 aa)
Not found in this genome: LpxA (COG1043), LpxC (COG0774), LpxD (COG1044), LpxB (COG0763), LpxK (COG1663), KdsA (COG2877), KdsB (COG1212), KdtA (COG1519)

Pathway or system: Lipid A biosynthesis.
